D-glycero-D-manno-heptose 7-phosphate biosynthesis in Bacterioplanes sanyensis

Class: Carbohydrate biosynthesis. Proteins placed by automatic annotation (unreviewed entries).

Sub-pathway: D-glycero-alpha-D-manno-heptose 7-phosphate and D-glycero-beta-D-manno-heptose 7-phosphate from sedoheptulose 7-phosphate
Step 1 of 1: D-sedoheptulose-7-phosphate isomerase (EC 5.3.1.28). Genes: gmhA (CHH28_17915, A0A222FPH8)
  2 D-sedoheptulose 7-phosphate = D-glycero-alpha-D-manno-heptose 7-phosphate + D-glycero-beta-D-manno-heptose 7-phosphate [RHEA:27489]
